Vitamin B2 metabolism in Thermus scotoductus SA 01
Subsystem of AGORA2 Thermus scotoductus SA 01, a genome-scale metabolic model of Thermus scotoductus SA 01, version 2.01. It holds 10 reactions and 8 genes.

- D-ribulose 5-phosphate(2-) => 3,4-dihydroxy-2-butanone 4-phosphate + Formate + H+ in the cytosol. 3,4-Dihydroxy-2-butanone-4-phosphate synthase (EC 4.1.99.12), encoded by TSC_RS04520 and TSC_RS04520.
- 4-(1-D-Ribitylamino)-5-aminouracil + 3,4-dihydroxy-2-butanone 4-phosphate => 6,7-Dimethyl-8-(1-D-ribityl)lumazine + 2 H2O + phosphate in the cytosol. riboflavin synthase (EC 2.5.1.9), encoded by TSC_RS00775.
- 2 6,7-Dimethyl-8-(1-D-ribityl)lumazine => 4-(1-D-Ribitylamino)-5-aminouracil + Riboflavin in the cytosol. riboflavin synthase (EC 2.5.1.9), encoded by TSC_RS04515.
- ATP + Riboflavin => ADP + FMN + H+ in the cytosol. Riboflavin Kinase (EC 2.7.1.26), encoded by TSC_RS03430 and TSC_RS03430.
- ATP + FMN + H+ => FAD + Diphosphate in the cytosol. FMN Adenylyltransferase (EC 2.7.7.2), encoded by TSC_RS03430 and TSC_RS03430.
- GTP + 3 H2O => 2,5-Diamino-6-hydroxy-4-(5-phosphoribosylamino)-pyrimidine + Formate + 2 H+ + Diphosphate in the cytosol. GTP cyclohydrolase II (EC 3.5.4.25), encoded by TSC_RS04520.
- 2,5-Diamino-6-hydroxy-4-(5-phosphoribosylamino)-pyrimidine + H2O + H+ => 5-Amino-6-(5-phosphoribosylamino)uracil + Ammonium in the cytosol. diaminohydroxyphosphoribosylaminopyrimidine deaminase (EC 3.5.4.26), encoded by TSC_RS04510 and TSC_RS04510.
- 5-Amino-6-(5-phosphoribosylamino)uracil + H+ + NADPH => 5-Amino-6-(5-phosphoribitylamino)uracil + NADP+ in the cytosol. 5-amino-6-(5-phosphoribosylamino)uracil reductase (EC 1.1.1.193), encoded by TSC_RS04510.
- ATP + GTP => AMP + Guanosine 3-diphosphate 5-triphosphate + H+ in the cytosol. GTP diphosphokinase (EC 2.7.6.5), encoded by TSC_RS12520 or TSC_RS01215.
- H2O + NMN => phosphate + N-Ribosylnicotinamide in the cytosol. 5-Nucleotidase (dTMP) (EC 3.1.3.35, 3.1.3.5, 3.1.3.89), encoded by TSC_RS02510.

Genes: TSC_RS04510, TSC_RS04520, TSC_RS03430, TSC_RS12520, TSC_RS01215, TSC_RS02510, TSC_RS00775, TSC_RS04515